Organism: Pseudomonas syringae pv. syringae B728a, genome GCF_000012245.1 (Gammaproteobacteria); 10 of 11 orthologous groups of one pathway present.

- Gdh, Glucose 1-dehydrogenase (COG1063; EC 1.1.1.47): PSYR_RS12500 (WP_003405501.1, 379 aa), PSYR_RS13310 (WP_003402615.1, 371 aa), PSYR_RS18210 (WP_011268492.1, 411 aa), PSYR_RS24485 (WP_003316157.1, 399 aa)
- Gld, Glucose 1-dehydrogenase (COG2303; EC 1.1.5.9): PSYR_RS24575 (WP_003402225.1, 568 aa)
- Gnl, Gluconolactonase (COG3386; EC 3.1.1.17): PSYR_RS03965 (WP_011266614.1, 338 aa), PSYR_RS04675 (WP_011266702.1, 294 aa), PSYR_RS07455 (WP_272941458.1, 390 aa), PSYR_RS11375 (WP_011267486.1, 292 aa), PSYR_RS11615 (WP_024661289.1, 363 aa), PSYR_RS12300 (WP_011267628.1, 290 aa), PSYR_RS14070 (WP_011267915.1, 394 aa)
- GntK, Gluconate kinase (COG3265; EC 2.7.1.12): PSYR_RS17255 (WP_024638672.1, 162 aa)
- GntF, Gluconate kinase (COG1070; EC 2.7.1.12): PSYR_RS12645 (WP_011267678.1, 493 aa)
- Gad, Gluconate dehydratase (COG4948; EC 4.2.1.39): PSYR_RS10360 (WP_011267367.1, 401 aa), PSYR_RS14060 (WP_011267913.1, 424 aa), PSYR_RS16140 (WP_011268234.1, 450 aa)
- CutA, Glyceraldehyde dehydrogenase large chain (COG1529; EC 1.2.99.8): PSYR_RS12400 (WP_011267646.1, 738 aa), PSYR_RS22190 (WP_011268937.1, 733 aa)
- CutB, Glyceraldehyde dehydrogenase medium chain (COG1319; EC 1.2.99.8): PSYR_RS12395 (WP_011267645.1, 327 aa), PSYR_RS22195 (WP_011268938.1, 329 aa)
- CutC, Glyceraldehyde dehydrogenase small chain (COG2080; EC 1.2.99.8): PSYR_RS12390 (WP_011267644.1, 226 aa), PSYR_RS22200 (WP_003368718.1, 176 aa)
- GarK, Glycerate 2-kinase (COG1929; EC 2.7.1.165): PSYR_RS16115 (WP_011268229.1, 379 aa)
Not found in this genome: GckA (COG2379)

Pathway or system: Non-phosphorylated Entner-Doudoroff pathway.
